Organism: Mycobacterium ostraviense. Proteins placed by automatic annotation (unreviewed entries).

Member: glycine hydroxymethyltransferase (EC 2.1.2.1). Genes: glyA (A4G28_07710, A0A164C603)
  (6R)-5,10-methylene-5,6,7,8-tetrahydrofolate + glycine + H2O = (6S)-5,6,7,8-tetrahydrofolate + L-serine [RHEA:15481]
Member: methylenetetrahydrofolate dehydrogenase (NADP(+)) (EC 1.5.1.5); methenyltetrahydrofolate cyclohydrolase (EC 3.5.4.9). Genes: folD (A4G28_18940, A0A164A4Y2)
  (6R)-5,10-methylene-5,6,7,8-tetrahydrofolate + NADP(+) = (6R)-5,10-methenyltetrahydrofolate + NADPH [RHEA:22812]
  (6R)-5,10-methenyltetrahydrofolate + H2O = (6R)-10-formyltetrahydrofolate + H(+) [RHEA:23700]

Pathway: tetrahydrofolate interconversion (one-carbon metabolism) in Mycobacterium ostraviense.
